# RNA polymerase - Borreliella lanei
KEGG pathway blan03020
Organism: Borreliella lanei (Prokaryotes > Bacteria > Spirochaetota > Borreliella)
The steps and any description are KEGG's general ones. This genome's genes are matched to them by orthology.
Class: Genetic Information Processing > Transcription

Genes:
rpoB (QIA23_02430): DNA-directed RNA polymerase subunit beta [K03043; EC 2.7.7.6]
rpoC (QIA23_02425): DNA-directed RNA polymerase subunit beta' [K03046; EC 2.7.7.6]
QIA23_03035: DNA-directed RNA polymerase subunit alpha [K03040; EC 2.7.7.6]
